MapMan bin: Vesicle trafficking > endocytic trafficking > Retromer-mediated protein recycling > BLOC-1 regulatory complex > component BLOS1
Species: Arabidopsis thaliana
Database: MapMan bin assignment (PLAZA 5.0)
Identifier: 22.4.2.4.1
Parent bin: Vesicle trafficking > endocytic trafficking > Retromer-mediated protein recycling > BLOC-1 regulatory complex

Genes assigned to this bin (1):
- BLOS1 (GCN5L1 family protein)
